D-glucarate degradation in Amaricoccus solimangrovi

Class: Carbohydrate acid metabolism. Proteins placed by automatic annotation (unreviewed entries).

Sub-pathway: 2,5-dioxopentanoate from D-glucarate
Step 2 of 2: 5-dehydro-4-deoxyglucarate dehydratase (EC 4.2.1.41). Genes: kdgD (FJM51_08400, A0A501WQS2)
  5-dehydro-4-deoxy-D-glucarate + H(+) = 2,5-dioxopentanoate + CO2 + H2O [RHEA:24608]
